A KEGG organism pathway
Organism: Pseudoalteromonas distincta (Prokaryotes > Bacteria > other Gammaproteobacteria > Pseudoalteromonas)
Derived from the reference map by orthology, which does not show that the pathway is active here.

Reactions
3-[(3aS,4S,5R,7aS)-5-Hydroxy-7a-methyl-1-oxooctahydro-1H-inden-4-yl]-3-oxopropanoyl-CoA => Acetyl-CoA + (3aS,4S,5R,7aS)-5-Hydroxy-7a-methyl-1-oxooctahydro-1H-indene-4-carboxyl-CoA. 3-[(3aS,4S,5R,7aS)-5-Hydroxy-7a-methyl-1-oxooctahydro-1H-inden-4-yl]-3-oxopropanoyl-CoA + CoA <=> (3aS,4S,5R,7aS)-5-Hydroxy-7a-methyl-1-oxooctahydro-1H-indene-4-carboxyl-CoA + Acetyl-CoA (R13479, EC 2.3.1.16). Catalysed by acetyl-CoA acyltransferase: fadI (FFU37_10320), fadA (FFU37_15490).
9-Carboxy-6-methyl-3,7-dioxononanoyl-CoA => Acetyl-CoA + 7-Carboxy-4-methyl-5-oxoheptanoyl-CoA. 9-Carboxy-6-methyl-3,7-dioxononanoyl-CoA + CoA <=> 7-Carboxy-4-methyl-5-oxoheptanoyl-CoA + Acetyl-CoA (R13483, EC 2.3.1.16). Catalysed by acetyl-CoA acyltransferase: fadI, fadA.
3,24-Dioxocholest-4-en-26-oyl-CoA => Propanoyl-CoA + 3-Oxochol-4-en-24-oyl-CoA. 3,24-Dioxocholest-4-en-26-oyl-CoA + CoA <=> 3-Oxochol-4-en-24-oyl-CoA + Propanoyl-CoA (R13467, EC 2.3.1.16). Catalysed by acetyl-CoA acyltransferase: fadI, fadA.
3,22-Dioxochol-4-en-24-oyl-CoA => Acetyl-CoA + 3-Oxopregnene-20-carboxyl-CoA. 3,22-Dioxochol-4-en-24-oyl-CoA + CoA <=> 3-Oxopregnene-20-carboxyl-CoA + Acetyl-CoA (R13471, EC 2.3.1.16). Catalysed by acetyl-CoA acyltransferase: fadI, fadA.

This pathway is Steroid degradation - Pseudoalteromonas distincta.
KEGG pathway pdv00984
Class: Metabolism > Xenobiotics biodegradation and metabolism
